# Methane metabolism - Lachnoclostridium sp. YL32
KEGG pathway lacy00680
Organism: Lachnoclostridium sp. YL32 (Prokaryotes > Bacteria > Clostridia > Lachnoclostridium)
Projected from a reference pathway through KEGG orthologs, so not all of it need apply to this organism.
Class: Metabolism > Energy metabolism

Formaldehyde assimilation, ribulose monophosphate pathway (module M00345, partly present):
(1) D-Ribulose 5-phosphate + Formaldehyde => D-arabino-Hex-3-ulose 6-phosphate. Reaction R05338. No gene is listed for this step.
(2) D-arabino-Hex-3-ulose 6-phosphate <=> D-Fructose 6-phosphate (R05339, EC 5.3.1.27). Catalysed by 6-phospho-3-hexuloisomerase: A4V08_33490.
(3) D-Fructose 6-phosphate => D-Fructose 1,6-bisphosphate. ATP + D-Fructose 6-phosphate <=> ADP + D-Fructose 1,6-bisphosphate (R00756, EC 2.7.1.11). Catalysed by 6-phosphofructokinase 1: A4V08_04110; ATP-dependent phosphofructokinase / diphosphate-dependent phosphofructokinase: A4V08_08700, A4V08_15790, A4V08_21590, A4V08_22360, A4V08_22650, A4V08_33810, A4V08_33840.
(4) D-Fructose 1,6-bisphosphate <=> D-Glyceraldehyde 3-phosphate. D-Fructose 1,6-bisphosphate <=> Glycerone phosphate + D-Glyceraldehyde 3-phosphate (R01068, EC 4.1.2.13). Catalysed by fructose-bisphosphate aldolase, class I: A4V08_33435; fructose-bisphosphate aldolase, class II: A4V08_03065, A4V08_05985, A4V08_13005, A4V08_13860, A4V08_16510, A4V08_19530, A4V08_20965, A4V08_21585, A4V08_23590.

Serine biosynthesis, glycerate-3P => serine (module M00020, partly present):
(1) 3-Phospho-D-glycerate => 3-Phosphonooxypyruvate. 3-Phospho-D-glycerate + NAD+ <=> 3-Phosphonooxypyruvate + NADH + H+ (R01513, EC 1.1.1.95). Catalysed by D-3-phosphoglycerate dehydrogenase / 2-oxoglutarate reductase: A4V08_23515.
(2) 3-Phosphonooxypyruvate => O-Phospho-L-serine. O-Phospho-L-serine + 2-Oxoglutarate <=> 3-Phosphonooxypyruvate + L-Glutamate (R04173, EC 2.6.1.52). Catalysed by phosphoserine aminotransferase: A4V08_23510.
(3) O-Phospho-L-serine => L-Serine. Reaction R00582. No gene is listed for this step.

Further reactions:
Glycine => L-Serine. 5,10-Methylenetetrahydrofolate + Glycine + H2O <=> Tetrahydrofolate + L-Serine (R00945, EC 2.1.2.1). Catalysed by glycine hydroxymethyltransferase: glyA (A4V08_24820).
Hydroxypyruvate => D-Glycerate. D-Glycerate + NAD+ <=> Hydroxypyruvate + NADH + H+ (R01388, EC 1.1.1.29). Catalysed by glycerate dehydrogenase: A4V08_06580, A4V08_16535, A4V08_19455, A4V08_24930.
2-Phospho-D-glycerate <=> Phosphoenolpyruvate. 2-Phospho-D-glycerate <=> Phosphoenolpyruvate + H2O (R00658, EC 4.2.1.11). Catalysed by enolase 1/2/3: A4V08_08140.
Acetate <=> Acetyl phosphate. ATP + Acetate <=> ADP + Acetyl phosphate (R00315, EC 2.7.2.1). Catalysed by acetate kinase: A4V08_01505.
Acetyl phosphate <=> Acetyl-CoA. Acetyl-CoA + Orthophosphate <=> CoA + Acetyl phosphate (R00230, EC 2.3.1.8). Catalysed by phosphate acetyltransferase: A4V08_01510.
(2R)-O-Phospho-3-sulfolactate => (2R)-3-Sulfolactate. (2R)-O-Phospho-3-sulfolactate + H2O <=> (2R)-3-Sulfolactate + Orthophosphate (R05789, EC 3.1.3.71). Catalysed by 2-phosphosulfolactate phosphatase: A4V08_10200.
D-Fructose 1,6-bisphosphate => D-Fructose 6-phosphate. D-Fructose 1,6-bisphosphate + H2O <=> D-Fructose 6-phosphate + Orthophosphate (R00762, EC 3.1.3.11). Catalysed by fructose-1,6-bisphosphatase III: A4V08_01740, A4V08_23920.
CO2 <=> CO. CO + H2O + 2 Oxidized ferredoxin <=> CO2 + 2 Reduced ferredoxin + 2 H+ (R07157, EC 1.2.7.4). Catalysed by anaerobic carbon-monoxide dehydrogenase catalytic subunit: A4V08_01520.
L-Serine => 5,10-Methylenetetrahydromethanopterin. L-Serine + 5,6,7,8-Tetrahydromethanopterin <=> 5,10-Methylenetetrahydromethanopterin + Glycine + H2O (R09099, EC 2.1.2.1). Catalysed by glycine hydroxymethyltransferase: glyA.
2-Phospho-D-glycerate <=> 3-Phospho-D-glycerate (R01518, EC 5.4.2.12). Catalysed by 2,3-bisphosphoglycerate-independent phosphoglycerate mutase: A4V08_29125.
Methylamine => N-Methyl-L-glutamate. Methylamine + L-Glutamate <=> Ammonia + N-Methyl-L-glutamate (R01586, EC 2.1.1.21). Catalysed by methylamine---glutamate N-methyltransferase subunit C: A4V08_09220.
